Pathway: Homologous recombination - Sphaerochaeta associata
KEGG pathway sass03440
Organism: Sphaerochaeta associata (Prokaryotes > Bacteria > Spirochaetota > Sphaerochaeta)
Projected from a reference pathway through KEGG orthologs, so not all of it need apply to this organism.
Class: Genetic Information Processing > Replication and repair

Homologous recombination (HR) is essential for the accurate repair of DNA double-strand breaks (DSBs), potentially lethal lesions. HR takes place in the late S-G2 phase of the cell cycle and involves the generation of a single-stranded region of DNA, followed by strand invasion, formation of a Holliday junction, DNA synthesis using the intact strand as a template, branch migration and resolution. It is investigated that RecA/Rad51 family proteins play a central role. The breast cancer susceptibility protein Brca2 and the RecQ helicase BLM (Bloom syndrome mutated) are tumor suppressors that maintain genome integrity, at least in part, through HR.

Genes:
* recJ (MUG09_09230): single-stranded-DNA-specific exonuclease RecJ [K07462; EC 3.1.-.-]
* ssb (MUG09_06770): single-stranded DNA-binding protein [K03111]
* MUG09_10870: single-stranded DNA-binding protein [K03111]
* recF (MUG09_00015): DNA replication and repair protein RecF [K03629]
* recO (MUG09_09235): DNA repair protein RecO [K03584]
* recR (MUG09_16410): recombination mediator RecR [K06187]
* recA (MUG09_07680): recombinase RecA [K03553]
* polA (MUG09_04710): DNA polymerase I [K02335; EC 2.7.7.7]
* ruvA (MUG09_07820): Holliday junction branch migration protein RuvA [K03550]
* ruvB (MUG09_07815): Holliday junction branch migration DNA helicase RuvB [K03551; EC 5.6.2.4]
* ruvC (MUG09_07825): crossover junction endodeoxyribonuclease RuvC [K01159; EC 3.1.21.10]
* MUG09_00980: putative DNA binding domain-containing protein [K03655; EC 5.6.2.4]
* MUG09_01180: putative DNA binding domain-containing protein [K03655; EC 5.6.2.4]
* MUG09_01265: putative DNA binding domain-containing protein [K03655; EC 5.6.2.4]
* MUG09_02265: putative DNA binding domain-containing protein [K03655; EC 5.6.2.4]
* MUG09_03620: putative DNA binding domain-containing protein [K03655; EC 5.6.2.4]
* MUG09_03735: putative DNA binding domain-containing protein [K03655; EC 5.6.2.4]
* MUG09_03980: putative DNA binding domain-containing protein [K03655; EC 5.6.2.4]
* MUG09_08455: putative DNA binding domain-containing protein [K03655; EC 5.6.2.4]
* recG (MUG09_15610): ATP-dependent DNA helicase RecG [K03655; EC 5.6.2.4]
* dnaE (MUG09_08435): DNA polymerase III subunit alpha [K02337; EC 2.7.7.7]
* dnaE (MUG09_15600): DNA polymerase III subunit alpha [K02337; EC 2.7.7.7]
* dnaN (MUG09_00010): DNA polymerase III subunit beta [K02338; EC 2.7.7.7]
* MUG09_07150: hypothetical protein [K02343; EC 2.7.7.7]
* dnaX (MUG09_16400): DNA polymerase III subunit gamma/tau [K02343; EC 2.7.7.7]
* holA (MUG09_04515): DNA polymerase III subunit delta [K02340; EC 2.7.7.7]
* MUG09_04990: 3'-5' exoribonuclease [K02342; EC 2.7.7.7]
* priA (MUG09_12580): primosomal protein N' [K04066; EC 5.6.2.4]
